Tetrahydrofolate biosynthesis in Caloramator proteoclasticus DSM 10124

Class: Cofactor biosynthesis. Proteins placed by automatic annotation (unreviewed entries).

Sub-pathway: 2-amino-4-hydroxy-6-hydroxymethyl-7,8-dihydropteridine diphosphate from 7,8-dihydroneopterin triphosphate
Step 4 of 4: 2-amino-4-hydroxy-6-hydroxymethyldihydropteridine diphosphokinase (EC 2.7.6.3). Genes: SAMN02746091_02184 (A0A1M5AFW6)
  6-hydroxymethyl-7,8-dihydropterin + ATP = (7,8-dihydropterin-6-yl)methyl diphosphate + AMP + H(+) [RHEA:11412]

Sub-pathway: 7,8-dihydrofolate from 2-amino-4-hydroxy-6-hydroxymethyl-7,8-dihydropteridine diphosphate and 4-aminobenzoate
Step 1 of 2: dihydropteroate synthase (EC 2.5.1.15). Genes: SAMN02746091_02185 (A0A1M5AG23)
  (7,8-dihydropterin-6-yl)methyl diphosphate + 4-aminobenzoate = 7,8-dihydropteroate + diphosphate [RHEA:19949]
